A KEGG organism pathway
Organism: Sphingomonas donggukensis (Prokaryotes > Bacteria > Alphaproteobacteria > Sphingomonas)
Derived from the reference map by orthology, which does not show that the pathway is active here.

[Reaction sequence 1]
1. D-Fructose 6-phosphate <=> D-Mannose 6-phosphate. D-Mannose 6-phosphate <=> D-Fructose 6-phosphate (R00772, EC 5.3.1.8). Catalysed by mannose-6-phosphate isomerase: M9980_09365; mannose-1-phosphate guanylyltransferase / mannose-6-phosphate isomerase: M9980_00610.
2. D-Mannose 6-phosphate <=> D-Mannose 1-phosphate (R01818, EC 5.4.2.8). Catalysed by phosphomannomutase: M9980_10230.
3. D-Mannose 1-phosphate => GDP-mannose. GTP + D-Mannose 1-phosphate <=> Diphosphate + GDP-mannose (R00885, EC 2.7.7.13). Catalysed by mannose-1-phosphate guanylyltransferase / mannose-6-phosphate isomerase: M9980_00610.

[Further reactions]
D-Fructose => D-Fructose 6-phosphate. ATP + D-Fructose <=> ADP + D-Fructose 6-phosphate (R00760, EC 2.7.1.4). Catalysed by fructokinase: M9980_10730.
D-Fructose 1,6-bisphosphate => D-Fructose 6-phosphate. D-Fructose 1,6-bisphosphate + H2O <=> D-Fructose 6-phosphate + Orthophosphate (R00762, EC 3.1.3.11). Catalysed by fructose-1,6-bisphosphatase II / sedoheptulose-1,7-bisphosphatase: glpX (M9980_12705).
D-Fructose 1,6-bisphosphate <=> D-Glyceraldehyde 3-phosphate. D-Fructose 1,6-bisphosphate <=> Glycerone phosphate + D-Glyceraldehyde 3-phosphate (R01068, EC 4.1.2.13). Catalysed by fructose-bisphosphate aldolase, class I: M9980_04895.
D-Glyceraldehyde 3-phosphate <=> Glycerone phosphate (R01015, EC 5.3.1.1). Catalysed by triosephosphate isomerase (TIM): tpiA (M9980_03890).
D-Fructose 1-phosphate <=> Glycerone phosphate + D-Glyceraldehyde (R02568, EC 4.1.2.13). Catalysed by fructose-bisphosphate aldolase, class I: M9980_04895.
D-Mannose => D-Mannose 6-phosphate. Protein N(pi)-phospho-L-histidine + D-Mannose <=> Protein histidine + D-Mannose 6-phosphate (R02630, EC 2.7.1.191). Catalysed by mannose PTS system EIIA component: M9980_04470.
D-Allose 6-phosphate <=> D-Allulose 6-phosphate (R09030, EC 5.3.1.6). Catalysed by ribose 5-phosphate isomerase B: rpiB (M9980_09120).

This pathway is Fructose and mannose metabolism - Sphingomonas donggukensis.
KEGG pathway sdon00051
Class: Metabolism > Carbohydrate metabolism

[Modules complete in this genome]
GDP-Man biosynthesis, Fru-6P => GDP-Man (M01000)
